Gluconeogenesis in Anoxybacteroides amylolyticum

Class: Carbohydrate biosynthesis. Proteins placed by automatic annotation (unreviewed entries).

Member: glucose-6-phosphate isomerase (EC 5.3.1.9). Genes: pgi (GFC30_680, A0A167T624)
  alpha-D-glucose 6-phosphate = beta-D-fructose 6-phosphate [RHEA:11816]
Member: triose-phosphate isomerase (EC 5.3.1.1). Genes: tpiA (GFC30_582, A0A160F3B5)
  D-glyceraldehyde 3-phosphate = dihydroxyacetone phosphate [RHEA:18585]
Member: phosphoenolpyruvate carboxykinase (ATP) (EC 4.1.1.49). Genes: pckA (GFC30_3144, A0A160F6H8)
  oxaloacetate + ATP = phosphoenolpyruvate + ADP + CO2 [RHEA:18617]
Member: L-serine ammonia-lyase (EC 4.3.1.17). Genes: sdaAB (GFC30_1477, A0A160F2S0)
  L-serine = pyruvate + NH4(+) [RHEA:19169]
